One subsystem of Pgriseofulvum (Penicillium-GEMs), a genome-scale metabolic model of Penicillium griseofulvum: 10 reactions.
The model file names no subsystems; reactions are grouped by the subsystem or pathway that their identifiers have in BiGG, VMH, KEGG or MetaCyc, so a group may be only a fragment of its pathway.

1. artificial protein synthesis (included for connectivity)
   a glycyl-[tRNAgly] [CCO-CYTOSOL] + an L-alanyl-[tRNAala] [CCO-CYTOSOL] + an L-arginyl-[tRNAarg] [CCO-CYTOSOL] + an L-asparaginyl-[tRNAasn] [CCO-CYTOSOL] + an L-aspartyl-[tRNAAsn] [CCO-CYTOSOL] + an L-cysteinyl-[tRNAcys] [CCO-CYTOSOL] + an L-glutaminyl-[tRNAgln] [CCO-CYTOSOL] + an L-glutamyl-[tRNAGlu] [CCO-CYTOSOL] + an L-histidyl-[tRNAhis] [CCO-CYTOSOL] + an L-isoleucyl-[tRNAile] [CCO-CYTOSOL] + an L-leucyl-[tRNAleu] [CCO-CYTOSOL] + an L-lysyl-[tRNAlys] [CCO-CYTOSOL] + an L-methionyl-[elongator tRNAmet] [CCO-CYTOSOL] + an L-phenylalanyl-[tRNAphe] [CCO-CYTOSOL] + an L-prolyl-[tRNApro] [CCO-CYTOSOL] + an L-seryl-[tRNAser] [CCO-CYTOSOL] + an L-threonyl-[tRNAthr] [CCO-CYTOSOL] + an L-tryptophanyl-[tRNAtrp] [CCO-CYTOSOL] + an L-tyrosyl-[tRNAtyr] [CCO-CYTOSOL] + an L-valyl-[tRNAval] [CCO-CYTOSOL] + an L-asparaginyl-[tRNAasn] [CCO-MIT-LUM] + an L-aspartyl-[tRNAAsn] [CCO-MIT-LUM] + an L-glutaminyl-[tRNAgln] [CCO-MIT-LUM] + an L-glutamyl-[tRNAGlu] [CCO-MIT-LUM] + an L-isoleucyl-[tRNAile] [CCO-MIT-LUM] + an L-methionyl-[elongator tRNAmet] [CCO-MIT-LUM] + an L-threonyl-[tRNAthr] [CCO-MIT-LUM] + an L-tryptophanyl-[tRNAtrp] [CCO-MIT-LUM] + an L-tyrosyl-[tRNAtyr] [CCO-MIT-LUM] + an N-formyl-L-methionyl-[initiator tRNAmet] [CCO-MIT-LUM] -> ARTPROT CCO-CYTOSOL no name [CCO-CYTOSOL] + 20 transfer RNA [CCO-CYTOSOL] + 10 part of biomass [CCO-CYTOSOL]

2. protein formation (mmol/g)
   0.532 glycine + 0.6608 L-alanine + 0.4634 L-arginine + 0.2964 L-asparagine + 0.4517 L-aspartate + 0.0925 L-cysteine + 0.4891 L-glutamate + 0.3168 L-glutamine + 0.1899 L-histidine + 0.4071 L-isoleucine + 0.7047 L-leucine + 0.3732 L-lysine + 0.1785 L-methionine + 0.2994 L-phenylalanine + 0.4758 L-proline + 0.6523 L-serine + 0.4716 L-threonine + 0.1152 L-tryptophan + 0.2202 L-tyrosine + 0.4838 L-valine -> part of biomass  (CCO-CYTOSOL)

3. biomass formation
   0.04 part of biomass + 0.25 part of biomass + 0.0001 part of biomass + 0.01 part of biomass + 104 H2O + 0.45 part of biomass + 0.08 part of biomass + 0.035 part of biomass -> biomass  (CCO-CYTOSOL)

4. amino acid pool (mmol/g)
   0.25719 glycine + 0.04822 L-2-aminoadipate + 1.0449 L-alanine + 0.20897 L-arginine + 0.27327 L-asparagine + 0.46616 L-aspartate + 0.04019 L-cysteine + 2.0415 L-glutamate + 1.3342 L-glutamine + 0.22504 L-histidine + 0.10448 L-isoleucine + 0.1286 L-leucine + 0.17682 L-lysine + 0.04019 L-methionine + 0.04019 L-phenylalanine + 0.41392 L-proline + 0.37775 L-serine + 0.24916 L-threonine + 0.01607 L-tryptophan + 0.04822 L-tyrosine + 0.1286 L-valine -> part of biomass  (CCO-CYTOSOL)

5. DNA formation (mmol/g)
   0.7979 dAMP + 0.7338 dCMP + 0.7338 dGMP + 0.7979 dTMP -> part of biomass  (CCO-CYTOSOL)

6. cofactor pool
   biotin [CCO-CYTOSOL] + CoA [CCO-CYTOSOL] + NADH [CCO-CYTOSOL] + NADPH [CCO-CYTOSOL] + siroheme [CCO-CYTOSOL] + a tetrahydrofolate [CCO-CYTOSOL] + thiamine diphosphate [CCO-CYTOSOL] + FAD [CCO-MIT-LUM] + Folates [CCO-MIT-LUM] + CPD-13734_CCO-MIT-LUM no name [CCO-MIT-LUM] + UBIQUINOL-30_CCO-CYTOSOL [CCO-CYTOSOL] -> part of biomass [CCO-CYTOSOL]

7. ATP maintenance
   4.14 ATP + 4.14 H2O -> 4.14 ADP + 4.14 phosphate  (CCO-CYTOSOL)

8. RNA formation (mmol/g)
   0.79 AMP + 7.44 ATP + 0.61 CMP + 0.89 GMP + 0.81 UMP -> part of biomass  (CCO-CYTOSOL)

9. cell wall and storage formation (mmol/g)
   0.1652 alpha,alpha-trehalose + 0.3304 GDP-alpha-D-mannose + 0.8261 UDP-alpha-D-galactose + 2.8088 UDP-alpha-D-glucose + 1.5421 UDP-N-acetyl-alpha-D-glucosamine -> part of biomass + 0.3304 GDP + 5.177 UDP  (CCO-CYTOSOL)

10. phospholipid formation (mmol/g)
   0.04314 a cardiolipin + 0.3783 a phosphatidylcholine + 0.85994 an L-1-phosphatidylethanolamine + 0.00887 a 3-O-sn-phosphatidyl-L-serine -> part of biomass  (CCO-CYTOSOL)

Subsystem: Formation of biomass